# Mapk7
Organism: Mus musculus (translated from human by orthology)
Evidence: text mining, prediction, high-throughput screens or automatic expansion of pathway diagrams; not curated as such by hand
Identifier: Q9WVS8
Protein name: Mitogen-activated protein kinase 7

Text-mined or predicted regulation:
1. Tnf (Tumor necrosis factor) acts on Mapk7 [REACH, Sparser; PMID 25301843, 30586719]
2. Cdk1 (Cyclin-dependent kinase 1) acts on Mapk7 [RLIMS-P; PMID 27713878]
3. Sqstm1 (Sequestosome-1) acts on Mapk7 [REACH, Sparser; PMID 28039525]
4. Signalling regulators without a cited paper, each acts on Mapk7: Dusp3, Dusp4, Dusp7 [Reactome]
5. Hif1a (Hypoxia-inducible factor 1-alpha) regulates transcription of Mapk7 [HTRIdb, PAZAR, DoRothEA confidence D; PMID 19828020]
6. Klf2 (Krueppel-like factor 2) induces transcription of Mapk7 [ExTRI; PMID 20628425]
7. Klf4 (Krueppel-like factor 4) induces transcription of Mapk7 [GEREDB; PMID 20551324]
8. Nr4a2 (Nuclear receptor subfamily 4 group A member 2) induces transcription of Mapk7 [ExTRI; PMID 17020917]
9. Transcription factors without a cited paper, each regulates transcription of Mapk7: E2f4 [ARACNe-GTEx, PAZAR, DoRothEA confidence D]; Ets1, Foxp1 [PAZAR, DoRothEA confidence D]; Myc [RegNetwork, TRED, DoRothEA confidence D]; Sp2 [ReMap, DoRothEA confidence D]
10. Phosphorylation at Thr219 by Dusp6 [Reactome]; Dusp7 [Reactome]; Dusp4 [Reactome]; Dusp3 [Reactome]
11. Phosphorylation at Tyr221 by Dusp6 [Reactome]; Dusp7 [Reactome]; Dusp4 [Reactome]; Dusp3 [Reactome]
12. Phosphorylation at Ser486 by Tnf [REACH; PMID 25301843]; Sqstm1 [REACH, Sparser; PMID 28039525]
13. Phosphorylation at Ser496 by Map2k5 [REACH; PMID 30132833]; Tnf [REACH, Sparser; PMID 30586719]
14. Phosphorylation at Thr723 by Map2k5 [REACH; PMID 30132833]